Organism: Miniphocaeibacter halophilus AMB 01, genome GCF_016458825.1 (Tissierellia); 5 of 12 orthologous groups of one pathway present.

- RlmH, 23S rRNA pseudoU1915 N3-methylase RlmH (COG1576; EC 2.1.1.177): JFY71_RS05735 (WP_243662086.1, 158 aa)
- RlmL, 23S rRNA G2445 N2-methylase RlmL (COG0116; EC 2.1.1.173): JFY71_RS01215 (WP_243661231.1, 376 aa)
- RlmN, 23S rRNA A2503 and tRNA A37 adenine C2-methylase RlmN (COG0820; EC 2.1.1.192): JFY71_RS10825 (WP_243660795.1, 344 aa)
- RlhA, 23S rRNA C2501 and tRNA U34 5'-hydroxylation protein RlhA/YrrN/YrrO (COG0826): JFY71_RS09560 (WP_243660562.1, 769 aa), JFY71_RS09975 (WP_243660641.1, 406 aa)
- RluA, 23S rRNA- or tRNA-specific pseudouridine synthase RluA (COG0564; EC 5.4.99.28;EC 5.4.99.29): JFY71_RS09365 (WP_243660526.1, 326 aa), JFY71_RS10450 (WP_243660729.1, 300 aa)
Not found in this genome: RlmE (COG0293), RlmF (COG3129), RlmJ (COG2961), RlmK (COG1092), RlmM (COG2933), MrnC (COG1939), YhaM (COG3481)

Pathway or system: 23S rRNA modification.
